Organism: Desulforamulus hydrothermalis Lam5 = DSM 18033. Proteins placed by automatic annotation (unreviewed entries).

Sub-pathway: sulfite from sulfate
Step 1 of 3: sulfate adenylyltransferase (EC 2.7.7.4). Genes: sat (DESHY_20172, K8E9P4)
  sulfate + ATP + H(+) = adenosine 5'-phosphosulfate + diphosphate [RHEA:18133]

Pathway: hydrogen sulfide biosynthesis (sulfur metabolism) in Desulforamulus hydrothermalis Lam5 = DSM 18033.
